Organism: Marinithermus hydrothermalis DSM 14884, genome GCF_000195335.1 (Deinococcota); 6 of 9 orthologous groups of one pathway present.

- SecA, Preprotein translocase subunit SecA (COG0653): MARKY_RS07330 (WP_013704239.1, 1005 aa)
- SecE, Preprotein translocase subunit SecE (COG0690): MARKY_RS02270 (WP_013703245.1, 60 aa)
- SecY, Preprotein translocase subunit SecY (COG0201): MARKY_RS08580 (WP_013704488.1, 439 aa)
- Srp, Signal recognition particle GTPase Srp/Ffh (COG0541): MARKY_RS07670 (WP_013704305.1, 432 aa)
- FtsY, Signal recognition particle GTPase FtsY (COG0552): MARKY_RS03900 (WP_013703570.1, 304 aa)
- YidC, Membrane protein insertase Oxa1/YidC/SpoIIIJ (COG0706): MARKY_RS05210 (WP_013703831.1, 449 aa)
Not found in this genome: SecB (COG1952), SecG (COG1314), Oxa1 (COG1422)

Pathway or system: Sec pathway.
